Fatty acid biosynthesis in Bowdeniella nasicola

Class: Lipid metabolism. Proteins placed by automatic annotation (unreviewed entries).

Member: beta-ketoacyl-[acyl-carrier-protein] synthase III (EC 2.3.1.180). Genes: fabH (SAMN02910418_00312, A0A1H3W934), fabH (BSZ39_11855, A0A1Q5PZN5)
  malonyl-[ACP] + acetyl-CoA + H(+) = 3-oxobutanoyl-[ACP] + CO2 + CoA [RHEA:12080]
Other members. Genes: acpP (SAMN02910418_00311, A0A1H3W6R7), acpP (BSZ39_11850, A0A1Q5PZU3)
